A KEGG organism pathway
Organism: Treponema sp. OMZ 838 (Prokaryotes > Bacteria > Spirochaetota > Treponema)
The steps and any description are KEGG's general ones. This genome's genes are matched to them by orthology.

Genes:
* JO41_03435: peptidylprolyl isomerase [K03767; EC 5.2.1.8]

The pathway described above: Viral life cycle - HIV-1 - Treponema sp. OMZ 838
KEGG pathway trm03250
Class: Genetic Information Processing > Information processing in viruses
